Regulon: FANhyb_rscf00000531.1.g00002.1 targets (part 1 of 3)
Species: Fragaria x ananassa
Database: PlantRegMap
Method: promoter scan with the factor's binding motif, no further support

Genes with the motif in their promoter (2266):
FANhyb_rscf00000915.1.g00001.1, FANhyb_rscf00001449.1.g00003.1, FANhyb_icon14630617_s.1.g00001.1, FANhyb_icon20652214_s.1.g00001.1, FANhyb_rscf00005334.1.g00001.1, FANhyb_rscf00003771.1.g00001.1, FANhyb_icon00043653_a.1.g00001.1, FANhyb_rscf00000494.1.g00001.1, FANhyb_rscf00004039.1.g00001.1, FANhyb_icon18962331_s.1.g00001.1, FANhyb_icon16011461_o.1.g00001.1, FANhyb_rscf00000677.1.g00002.1, FANhyb_icon20653666_s.1.g00001.1, FANhyb_rscf00004515.1.g00001.1, FANhyb_rscf00001061.1.g00005.1, FANhyb_icon00008698_a.1.g00001.1, FANhyb_rscf00000220.1.g00007.1, FANhyb_rscf00000049.1.g00013.1, FANhyb_icon00019421_a.1.g00001.1, FANhyb_icon19424797_s.1.g00001.1, FANhyb_icon16191981_o.1.g00001.1, FANhyb_icon00041545_a.1.g00001.1, FANhyb_icon16211265_r.1.g00002.1, FANhyb_icon00013319_a.1.g00002.1, FANhyb_icon15344337_o.1.g00002.1,
FANhyb_icon16375501_s.1.g00001.1, FANhyb_rscf00000063.1.g00023.1, FANhyb_icon00031986_a.1.g00001.1, FANhyb_rscf00000404.1.g00004.1, FANhyb_icon00048081_a.1.g00001.1, FANhyb_rscf00000248.1.g00005.1, FANhyb_rscf00000873.1.g00001.1, FANhyb_icon18143367_s.1.g00001.1, FANhyb_icon00043606_a.1.g00001.1, FANhyb_rscf00000029.1.g00016.1, FANhyb_icon00001007_a.1.g00001.1, FANhyb_icon00002962_a.1.g00001.1, FANhyb_iscf00084141_2_s.1.g00001.1, FANhyb_icon00028093_a.1.g00001.1, FANhyb_icon00003750_a.1.g00001.1, FANhyb_icon00018671_a.1.g00001.1, FANhyb_rscf00000722.1.g00008.1, FANhyb_rscf00002850.1.g00002.1, FANhyb_rscf00000142.1.g00018.1, FANhyb_iscf00297226_s.1.g00001.1, FANhyb_icon00004880_a.1.g00001.1, FANhyb_icon15926750_r.1.g00001.1, FANhyb_rscf00000175.1.g00004.1, FANhyb_iscf00273997_s.1.g00001.1, FANhyb_icon18259063_s.1.g00001.1,
FANhyb_rscf00001289.1.g00001.1, FANhyb_rscf00000224.1.g00013.1, FANhyb_iscf00186205_s.1.g00001.1, FANhyb_icon00057794_a.1.g00001.1, FANhyb_icon14671967_s.1.g00001.1, FANhyb_icon18938675_s.1.g00001.1, FANhyb_icon00006642_a.1.g00001.1, FANhyb_rscf00000016.1.g00033.1, FANhyb_rscf00000037.1.g00027.1, FANhyb_rscf00000533.1.g00006.1, FANhyb_rscf00000224.1.g00002.1, FANhyb_icon00033167_a.1.g00001.1, FANhyb_icon00016203_a.1.g00001.1, FANhyb_icon15956726_o.1.g00001.1, FANhyb_icon00000814_a.1.g00001.1, FANhyb_rscf00000013.1.g00015.1, FANhyb_icon00032707_a.1.g00001.1, FANhyb_icon00028952_a.1.g00001.1, FANhyb_icon00031522_a.1.g00001.1, FANhyb_icon13824183_s.1.g00001.1, FANhyb_icon16342305_r.1.g00001.1, FANhyb_icon00012861_a.1.g00001.1, FANhyb_icon00042950_a.1.g00001.1, FANhyb_icon00029520_a.1.g00001.1, FANhyb_icon20419837_s.1.g00001.1,
FANhyb_icon00022404_a.1.g00001.1, FANhyb_rscf00000003.1.g00015.1, FANhyb_rscf00001003.1.g00004.1, FANhyb_icon14547993_s.1.g00001.1, FANhyb_icon19335653_o.1.g00001.1, FANhyb_rscf00002422.1.g00002.1, FANhyb_icon00037554_a.1.g00001.1, FANhyb_icon15546542_o.1.g00001.1, FANhyb_icon00023471_a.1.g00001.1, FANhyb_rscf00001216.1.g00001.1, FANhyb_icon00024461_a.1.g00001.1, FANhyb_icon00066139_a.1.g00001.1, FANhyb_icon15905168_s.1.g00001.1, FANhyb_rscf00005433.1.g00001.1, FANhyb_rscf00004896.1.g00001.1, FANhyb_rscf00000433.1.g00007.1, FANhyb_rscf00000212.1.g00022.1, FANhyb_rscf00000742.1.g00001.1, FANhyb_rscf00000009.1.g00017.1, FANhyb_icon19805919_s.1.g00001.1, FANhyb_rscf00000168.1.g00010.1, FANhyb_icon00022969_a.1.g00001.1, FANhyb_rscf00000049.1.g00005.1, FANhyb_rscf00000730.1.g00002.1, FANhyb_rscf00000130.1.g00010.1,
FANhyb_icon18592457_s.1.g00001.1, FANhyb_rscf00000650.1.g00009.1, FANhyb_icon13434559_s.1.g00001.1, FANhyb_rscf00007135.1.g00001.1, FANhyb_icon00060200_a.1.g00001.1, FANhyb_icon18686081_s.1.g00001.1, FANhyb_icon00064217_a.1.g00001.1, FANhyb_iscf00086858_2_s.1.g00001.1, FANhyb_rscf00000989.1.g00002.1, FANhyb_icon19202479_o.1.g00001.1, FANhyb_icon00024211_a.1.g00001.1, FANhyb_rscf00000598.1.g00002.1, FANhyb_icon19008739_r.1.g00002.1, FANhyb_icon19112281_s.1.g00001.1, FANhyb_icon17054632_s.1.g00001.1, FANhyb_icon00006396_a.1.g00001.1, FANhyb_rscf00006295.1.g00001.1, FANhyb_icon00051073_a.1.g00001.1, FANhyb_rscf00000626.1.g00006.1, FANhyb_icon18319439_o.1.g00001.1, FANhyb_icon19643859_s.1.g00001.1, FANhyb_rscf00005943.1.g00001.1, FANhyb_rscf00000519.1.g00004.1, FANhyb_rscf00000445.1.g00009.1, FANhyb_rscf00001430.1.g00001.1,
FANhyb_icon20003015_s.1.g00001.1, FANhyb_icon18624239_s.1.g00001.1, FANhyb_icon18227005_s.1.g00001.1, FANhyb_rscf00005926.1.g00001.1, FANhyb_icon17232512_o.1.g00001.1, FANhyb_icon00038393_a.1.g00001.1, FANhyb_icon00014362_a.1.g00001.1, FANhyb_icon16703539_s.1.g00001.1, FANhyb_icon00021922_a.1.g00001.1, FANhyb_rscf00000053.1.g00003.1, FANhyb_icon20440521_s.1.g00001.1, FANhyb_icon00014126_a.1.g00001.1, FANhyb_icon00015779_a.1.g00001.1, FANhyb_rscf00000438.1.g00005.1, FANhyb_icon16016901_o.1.g00001.1, FANhyb_icon19984553_s.1.g00001.1, FANhyb_icon14381777_s.1.g00001.1, FANhyb_rscf00000010.1.g00040.1, FANhyb_rscf00000815.1.g00003.1, FANhyb_icon00010017_a.1.g00001.1, FANhyb_rscf00006753.1.g00002.1, FANhyb_icon16741185_s.1.g00001.1, FANhyb_icon20190673_s.1.g00001.1, FANhyb_icon19081403_o.1.g00001.1, FANhyb_icon00031006_a.1.g00001.1,
FANhyb_rscf00004567.1.g00001.1, FANhyb_icon15321351_s.1.g00001.1, FANhyb_icon18076351_o.1.g00001.1, FANhyb_rscf00000712.1.g00006.1, FANhyb_rscf00001537.1.g00001.1, FANhyb_icon00021477_a.1.g00001.1, FANhyb_rscf00000295.1.g00004.1, FANhyb_rscf00000386.1.g00013.1, FANhyb_icon00048307_a.1.g00001.1, FANhyb_icon00015115_a.1.g00001.1, FANhyb_icon00003189_a.1.g00002.1, FANhyb_icon18023333_s.1.g00001.1, FANhyb_rscf00000203.1.g00005.1, FANhyb_icon17360344_o.1.g00001.1, FANhyb_icon00055807_a.1.g00001.1, FANhyb_icon00064213_a.1.g00001.1, FANhyb_icon18756239_s.1.g00001.1, FANhyb_rscf00000390.1.g00006.1, FANhyb_icon00026114_a.1.g00001.1, FANhyb_rscf00000061.1.g00020.1, FANhyb_rscf00001194.1.g00001.1, FANhyb_rscf00000981.1.g00002.1, FANhyb_icon00038626_a.1.g00001.1, FANhyb_rscf00000321.1.g00002.1, FANhyb_rscf00000511.1.g00004.1,
FANhyb_icon14230687_s.1.g00001.1, FANhyb_icon00050020_a.1.g00001.1, FANhyb_icon00011178_a.1.g00001.1, FANhyb_rscf00000340.1.g00001.1, FANhyb_rscf00000595.1.g00003.1, FANhyb_rscf00000142.1.g00017.1, FANhyb_icon18028699_s.1.g00001.1, FANhyb_icon00007512_a.1.g00001.1, FANhyb_rscf00000201.1.g00003.1, FANhyb_icon15498452_o.1.g00001.1, FANhyb_rscf00002068.1.g00002.1, FANhyb_rscf00004185.1.g00003.1, FANhyb_icon00039148_a.1.g00001.1, FANhyb_rscf00000152.1.g00001.1, FANhyb_icon00011020_a.1.g00001.1, FANhyb_icon00018005_a.1.g00001.1, FANhyb_icon00030588_a.1.g00001.1, FANhyb_icon00025973_a.1.g00001.1, FANhyb_icon00051727_a.1.g00001.1, FANhyb_icon00053040_a.1.g00001.1, FANhyb_icon00059728_a.1.g00001.1, FANhyb_icon00040719_a.1.g00002.1, FANhyb_icon00018972_a.1.g00001.1, FANhyb_icon17623617_s.1.g00001.1, FANhyb_icon00036615_a.1.g00001.1,
FANhyb_rscf00001514.1.g00002.1, FANhyb_icon13912103_r.1.g00001.1, FANhyb_icon00042861_a.1.g00001.1, FANhyb_icon19760127_s.1.g00001.1, FANhyb_rscf00000471.1.g00006.1, FANhyb_rscf00000102.1.g00019.1, FANhyb_icon00008549_a.1.g00001.1, FANhyb_icon00037709_a.1.g00001.1, FANhyb_icon18000275_s.1.g00001.1, FANhyb_icon00025017_a.1.g00001.1, FANhyb_icon00011713_a.1.g00001.1, FANhyb_icon00029984_a.1.g00001.1, FANhyb_rscf00000027.1.g00002.1, FANhyb_icon18076175_s.1.g00001.1, FANhyb_icon00000152_a.1.g00001.1, FANhyb_iscf00294201_s.1.g00001.1, FANhyb_icon00005983_a.1.g00001.1, FANhyb_icon00005012_a.1.g00001.1, FANhyb_rscf00000144.1.g00011.1, FANhyb_icon14970309_r.1.g00001.1, FANhyb_icon20348157_s.1.g00001.1, FANhyb_icon16959794_o.1.g00001.1, FANhyb_icon00025398_a.1.g00001.1, FANhyb_icon00047241_a.1.g00001.1, FANhyb_iscf00178858_s.1.g00001.1,
FANhyb_icon00052594_a.1.g00001.1, FANhyb_rscf00000368.1.g00005.1, FANhyb_icon00000742_a.1.g00001.1, FANhyb_icon18824955_o.1.g00001.1, FANhyb_icon00020153_a.1.g00001.1, FANhyb_icon17888047_s.1.g00001.1, FANhyb_icon00051605_a.1.g00001.1, FANhyb_rscf00001337.1.g00005.1, FANhyb_rscf00001267.1.g00002.1, FANhyb_icon00026174_a.1.g00001.1, FANhyb_icon00018149_a.1.g00001.1, FANhyb_icon16211265_r.1.g00001.1, FANhyb_rscf00005800.1.g00001.1, FANhyb_rscf00000036.1.g00007.1, FANhyb_icon20225475_s.1.g00001.1, FANhyb_rscf00000577.1.g00001.1, FANhyb_icon00032633_a.1.g00001.1, FANhyb_rscf00000410.1.g00007.1, FANhyb_icon00054073_a.1.g00001.1, FANhyb_rscf00000478.1.g00009.1, FANhyb_icon18122189_s.1.g00001.1, FANhyb_rscf00001436.1.g00001.1, FANhyb_icon17130821_s.1.g00001.1, FANhyb_rscf00000044.1.g00027.1, FANhyb_icon17202062_o.1.g00001.1,
FANhyb_icon00001538_a.1.g00001.1, FANhyb_rscf00000095.1.g00015.1, FANhyb_icon00034303_a.1.g00001.1, FANhyb_rscf00000215.1.g00013.1, FANhyb_icon15934968_r.1.g00001.1, FANhyb_icon18486307_s.1.g00001.1, FANhyb_rscf00000054.1.g00010.1, FANhyb_icon00037159_a.1.g00001.1, FANhyb_icon18684713_s.1.g00001.1, FANhyb_rscf00000300.1.g00004.1, FANhyb_rscf00000907.1.g00004.1, FANhyb_icon00057432_a.1.g00001.1, FANhyb_icon00016359_a.1.g00001.1, FANhyb_rscf00002747.1.g00001.1, FANhyb_icon00005381_a.1.g00001.1, FANhyb_icon00002663_a.1.g00001.1, FANhyb_icon16035277_o.1.g00001.1, FANhyb_icon19187869_s.1.g00001.1, FANhyb_rscf00000251.1.g00003.1, FANhyb_icon00026111_a.1.g00001.1, FANhyb_rscf00000463.1.g00007.1, FANhyb_rscf00000005.1.g00038.1, FANhyb_rscf00001137.1.g00003.1, FANhyb_icon00015715_a.1.g00001.1, FANhyb_rscf00000606.1.g00004.1,
FANhyb_rscf00001111.1.g00001.1, FANhyb_icon15949092_s.1.g00001.1, FANhyb_icon00056564_a.1.g00001.1, FANhyb_icon00034079_a.1.g00001.1, FANhyb_rscf00000107.1.g00017.1, FANhyb_icon00045248_a.1.g00001.1, FANhyb_icon19527885_s.1.g00001.1, FANhyb_icon19153733_s.1.g00001.1, FANhyb_rscf00000934.1.g00003.1, FANhyb_rscf00001482.1.g00004.1, FANhyb_rscf00002024.1.g00001.1, FANhyb_rscf00000661.1.g00001.1, FANhyb_icon18739561_s.1.g00001.1, FANhyb_icon20153713_s.1.g00001.1, FANhyb_rscf00006297.1.g00001.1, FANhyb_icon17128425_s.1.g00001.1, FANhyb_rscf00002252.1.g00001.1, FANhyb_icon00006712_a.1.g00001.1, FANhyb_rscf00001969.1.g00001.1, FANhyb_rscf00000907.1.g00003.1, FANhyb_rscf00007482.1.g00001.1, FANhyb_rscf00000909.1.g00005.1, FANhyb_iscf00012217_s.1.g00001.1, FANhyb_rscf00000070.1.g00003.1, FANhyb_icon18818361_s.1.g00001.1,
FANhyb_rscf00000040.1.g00025.1, FANhyb_icon00022545_a.1.g00001.1, FANhyb_rscf00001259.1.g00004.1, FANhyb_icon18085341_s.1.g00001.1, FANhyb_icon19783517_s.1.g00001.1, FANhyb_rscf00000018.1.g00005.1, FANhyb_icon16892118_s.1.g00001.1, FANhyb_icon00052750_a.1.g00001.1, FANhyb_icon00002048_a.1.g00001.1, FANhyb_icon00005887_a.1.g00001.1, FANhyb_icon19593311_s.1.g00001.1, FANhyb_rscf00000486.1.g00002.1, FANhyb_icon14086369_r.1.g00001.1, FANhyb_rscf00000392.1.g00011.1, FANhyb_rscf00001441.1.g00002.1, FANhyb_rscf00001200.1.g00004.1, FANhyb_icon17787791_o.1.g00001.1, FANhyb_icon17291900_s.1.g00001.1, FANhyb_icon00020754_a.1.g00001.1, FANhyb_rscf00001449.1.g00002.1, FANhyb_rscf00002297.1.g00001.1, FANhyb_rscf00000017.1.g00034.1, FANhyb_icon20089955_s.1.g00001.1, FANhyb_icon00034953_a.1.g00001.1, FANhyb_rscf00000027.1.g00019.1,
FANhyb_iscf00186071_1_r.1.g00001.1, FANhyb_rscf00002291.1.g00001.1, FANhyb_icon00004071_a.1.g00001.1, FANhyb_icon00065919_a.1.g00001.1, FANhyb_rscf00000589.1.g00007.1, FANhyb_icon19041851_s.1.g00001.1, FANhyb_rscf00001196.1.g00002.1, FANhyb_icon00024376_a.1.g00001.1, FANhyb_icon17055502_s.1.g00001.1, FANhyb_icon00016615_a.1.g00001.1, FANhyb_icon00045012_a.1.g00001.1, FANhyb_icon00012557_a.1.g00001.1, FANhyb_rscf00001854.1.g00001.1, FANhyb_icon00001776_a.1.g00001.1, FANhyb_rscf00000968.1.g00003.1, FANhyb_icon00054218_a.1.g00001.1, FANhyb_rscf00000414.1.g00002.1, FANhyb_rscf00000230.1.g00013.1, FANhyb_rscf00000073.1.g00025.1, FANhyb_icon00009283_a.1.g00001.1, FANhyb_rscf00002468.1.g00001.1, FANhyb_icon16346875_o.1.g00001.1, FANhyb_rscf00004225.1.g00001.1, FANhyb_rscf00003776.1.g00001.1, FANhyb_icon00017308_a.1.g00001.1,
FANhyb_icon00060631_a.1.g00001.1, FANhyb_rscf00001053.1.g00006.1, FANhyb_icon15935014_o.1.g00001.1, FANhyb_rscf00000410.1.g00008.1, FANhyb_icon00003266_a.1.g00001.1, FANhyb_icon00050788_a.1.g00001.1, FANhyb_rscf00000182.1.g00006.1, FANhyb_icon00042304_a.1.g00001.1, FANhyb_rscf00003807.1.g00001.1, FANhyb_icon00016641_a.1.g00001.1, FANhyb_rscf00001381.1.g00002.1, FANhyb_icon00017524_a.1.g00001.1, FANhyb_icon17803733_o.1.g00001.1, FANhyb_icon17281258_s.1.g00001.1, FANhyb_icon19064819_s.1.g00001.1, FANhyb_icon00020391_a.1.g00001.1, FANhyb_rscf00001615.1.g00001.1, FANhyb_rscf00000084.1.g00013.1, FANhyb_icon00044834_a.1.g00001.1, FANhyb_rscf00000192.1.g00002.1, FANhyb_icon16886156_s.1.g00001.1, FANhyb_rscf00000929.1.g00006.1, FANhyb_icon19563513_s.1.g00001.1, FANhyb_rscf00000748.1.g00002.1, FANhyb_icon00021622_a.1.g00001.1,
FANhyb_rscf00000595.1.g00001.1, FANhyb_rscf00001030.1.g00005.1, FANhyb_icon15410183_s.1.g00001.1, FANhyb_icon18089107_o.1.g00001.1, FANhyb_icon00005390_a.1.g00001.1, FANhyb_rscf00000323.1.g00004.1, FANhyb_icon00002494_a.1.g00001.1, FANhyb_rscf00000330.1.g00004.1, FANhyb_rscf00003999.1.g00001.1, FANhyb_icon00013016_a.1.g00001.1, FANhyb_rscf00002005.1.g00001.1, FANhyb_rscf00000904.1.g00004.1, FANhyb_icon00001126_a.1.g00001.1, FANhyb_icon00000542_a.1.g00001.1, FANhyb_icon00005143_a.1.g00002.1, FANhyb_rscf00000782.1.g00006.1, FANhyb_rscf00003015.1.g00003.1, FANhyb_rscf00000166.1.g00014.1, FANhyb_icon16617459_r.1.g00001.1, FANhyb_icon00009601_a.1.g00001.1, FANhyb_rscf00000866.1.g00002.1, FANhyb_rscf00000182.1.g00005.1, FANhyb_rscf00000073.1.g00003.1, FANhyb_rscf00006136.1.g00001.1, FANhyb_icon00063811_a.1.g00001.1,
FANhyb_icon17452622_r.1.g00001.1, FANhyb_rscf00007279.1.g00001.1, FANhyb_icon00034628_a.1.g00001.1, FANhyb_icon00019090_a.1.g00001.1, FANhyb_icon00002262_a.1.g00001.1, FANhyb_rscf00000742.1.g00006.1, FANhyb_rscf00000612.1.g00003.1, FANhyb_rscf00005357.1.g00001.1, FANhyb_icon17484986_s.1.g00001.1, FANhyb_icon00009699_a.1.g00001.1, FANhyb_icon00036441_a.1.g00001.1, FANhyb_icon15821486_s.1.g00001.1, FANhyb_rscf00000048.1.g00005.1, FANhyb_rscf00002947.1.g00002.1, FANhyb_rscf00000778.1.g00002.1, FANhyb_icon14870107_s.1.g00001.1, FANhyb_icon00054918_a.1.g00001.1, FANhyb_icon00046596_a.1.g00001.1, FANhyb_rscf00000291.1.g00012.1, FANhyb_rscf00005850.1.g00001.1, FANhyb_icon00046197_a.1.g00001.1, FANhyb_icon00005105_a.1.g00001.1, FANhyb_icon18952565_s.1.g00001.1, FANhyb_icon15558668_s.1.g00001.1, FANhyb_iscf00177280_s.1.g00001.1,
FANhyb_iscf00318315_s.1.g00001.1, FANhyb_icon19890303_s.1.g00001.1, FANhyb_icon20315793_s.1.g00001.1, FANhyb_rscf00000232.1.g00005.1, FANhyb_rscf00001286.1.g00001.1, FANhyb_rscf00005210.1.g00001.1, FANhyb_icon00062046_a.1.g00001.1, FANhyb_rscf00000962.1.g00005.1, FANhyb_icon00016718_a.1.g00001.1, FANhyb_rscf00000088.1.g00012.1, FANhyb_rscf00004520.1.g00001.1, FANhyb_icon19431935_s.1.g00001.1, FANhyb_icon19101761_s.1.g00001.1, FANhyb_rscf00003464.1.g00001.1, FANhyb_rscf00001156.1.g00001.1, FANhyb_icon19911167_s.1.g00001.1, FANhyb_icon00002927_a.1.g00001.1, FANhyb_rscf00000144.1.g00007.1, FANhyb_icon18330535_s.1.g00001.1, FANhyb_rscf00001301.1.g00001.1, FANhyb_rscf00000382.1.g00009.1, FANhyb_rscf00001141.1.g00003.1, FANhyb_icon18382817_o.1.g00001.1, FANhyb_iscf00294044_1_s.1.g00001.1, FANhyb_icon00011746_a.1.g00001.1,
FANhyb_icon00022784_a.1.g00001.1, FANhyb_iscf00053007_s.1.g00001.1, FANhyb_rscf00001602.1.g00003.1, FANhyb_rscf00005276.1.g00001.1, FANhyb_icon14236623_s.1.g00001.1, FANhyb_icon19062215_o.1.g00001.1, FANhyb_icon00022015_a.1.g00001.1, FANhyb_icon00050943_a.1.g00001.1, FANhyb_rscf00000026.1.g00034.1, FANhyb_rscf00000549.1.g00001.1, FANhyb_rscf00001172.1.g00004.1, FANhyb_icon15790742_s.1.g00001.1, FANhyb_icon16139253_o.1.g00001.1, FANhyb_rscf00000782.1.g00003.1, FANhyb_rscf00006286.1.g00001.1, FANhyb_rscf00000687.1.g00001.1, FANhyb_icon00049298_a.1.g00001.1, FANhyb_icon00003333_a.1.g00001.1, FANhyb_icon17158237_s.1.g00001.1, FANhyb_icon19900063_s.1.g00001.1, FANhyb_rscf00000553.1.g00001.1, FANhyb_icon17104142_r.1.g00001.1, FANhyb_rscf00005681.1.g00001.1, FANhyb_icon00060300_a.1.g00001.1, FANhyb_rscf00000147.1.g00011.1,
FANhyb_icon00036106_a.1.g00001.1, FANhyb_rscf00001141.1.g00002.1, FANhyb_icon18226417_o.1.g00001.1, FANhyb_rscf00000006.1.g00016.1, FANhyb_icon00002706_a.1.g00001.1, FANhyb_icon13620707_s.1.g00001.1, FANhyb_rscf00005561.1.g00001.1, FANhyb_icon00065871_a.1.g00002.1, FANhyb_rscf00000095.1.g00013.1, FANhyb_icon00028060_a.1.g00001.1, FANhyb_icon18933365_o.1.g00001.1, FANhyb_rscf00000368.1.g00004.1, FANhyb_icon00012914_a.1.g00001.1, FANhyb_icon00003235_a.1.g00001.1, FANhyb_icon00047583_a.1.g00001.1, FANhyb_icon16143193_s.1.g00001.1, FANhyb_rscf00000139.1.g00002.1, FANhyb_rscf00001057.1.g00003.1, FANhyb_rscf00002379.1.g00001.1, FANhyb_rscf00000364.1.g00002.1, FANhyb_icon14348227_s.1.g00001.1, FANhyb_rscf00000026.1.g00035.1, FANhyb_icon00047476_a.1.g00001.1, FANhyb_icon00025524_a.1.g00001.1, FANhyb_rscf00000078.1.g00016.1,
FANhyb_icon16083657_o.1.g00001.1, FANhyb_icon00016512_a.1.g00001.1, FANhyb_rscf00000009.1.g00020.1, FANhyb_icon00012606_a.1.g00001.1, FANhyb_icon00038570_a.1.g00001.1, FANhyb_icon00008984_a.1.g00001.1, FANhyb_rscf00000042.1.g00018.1, FANhyb_icon15044401_s.1.g00001.1, FANhyb_icon00028319_a.1.g00001.1, FANhyb_rscf00005008.1.g00001.1, FANhyb_icon00058459_a.1.g00001.1, FANhyb_rscf00000204.1.g00008.1, FANhyb_icon15262559_o.1.g00001.1, FANhyb_icon20064709_s.1.g00001.1, FANhyb_rscf00002361.1.g00001.1, FANhyb_rscf00000101.1.g00006.1, FANhyb_icon17278956_s.1.g00001.1, FANhyb_icon00009766_a.1.g00001.1, FANhyb_icon16331075_o.1.g00001.1, FANhyb_icon00025565_a.1.g00001.1, FANhyb_icon00019328_a.1.g00001.1, FANhyb_rscf00001463.1.g00001.1, FANhyb_rscf00000046.1.g00017.1, FANhyb_rscf00000585.1.g00003.1, FANhyb_icon00004895_a.1.g00001.1,
FANhyb_icon00027632_a.1.g00001.1, FANhyb_rscf00003380.1.g00002.1, FANhyb_icon18893305_s.1.g00001.1, FANhyb_rscf00000052.1.g00010.1, FANhyb_rscf00000124.1.g00009.1, FANhyb_rscf00000140.1.g00011.1, FANhyb_rscf00000435.1.g00007.1, FANhyb_rscf00001527.1.g00003.1, FANhyb_icon15272415_o.1.g00001.1, FANhyb_iscf00306466_s.1.g00001.1, FANhyb_icon00034859_a.1.g00001.1, FANhyb_icon00016943_a.1.g00001.1, FANhyb_icon14718553_r.1.g00001.1, FANhyb_icon17296940_s.1.g00001.1, FANhyb_icon00022093_a.1.g00001.1, FANhyb_rscf00002090.1.g00002.1, FANhyb_rscf00000574.1.g00005.1, FANhyb_rscf00004444.1.g00001.1, FANhyb_rscf00000887.1.g00004.1, FANhyb_icon00026417_a.1.g00001.1, FANhyb_icon00038198_a.1.g00001.1, FANhyb_icon14359179_s.1.g00001.1, FANhyb_rscf00005849.1.g00001.1, FANhyb_icon20606436_s.1.g00001.1, FANhyb_icon19650855_s.1.g00001.1,
FANhyb_icon00044887_a.1.g00001.1, FANhyb_icon15397869_o.1.g00001.1, FANhyb_rscf00001211.1.g00003.1, FANhyb_icon00034461_a.1.g00001.1, FANhyb_rscf00005503.1.g00001.1, FANhyb_rscf00002684.1.g00001.1, FANhyb_rscf00001351.1.g00003.1, FANhyb_icon00024795_a.1.g00002.1, FANhyb_rscf00003440.1.g00001.1, FANhyb_rscf00001529.1.g00003.1, FANhyb_icon00001688_a.1.g00001.1, FANhyb_rscf00000510.1.g00007.1, FANhyb_rscf00003378.1.g00001.1, FANhyb_rscf00000053.1.g00023.1, FANhyb_icon00001656_a.1.g00001.1, FANhyb_icon18508075_o.1.g00001.1, FANhyb_icon17788059_o.1.g00001.1, FANhyb_icon00001367_a.1.g00001.1, FANhyb_icon20080633_s.1.g00001.1, FANhyb_icon00001807_a.1.g00001.1, FANhyb_icon16330297_o.1.g00001.1, FANhyb_icon00036474_a.1.g00001.1, FANhyb_rscf00001310.1.g00004.1, FANhyb_icon19874003_s.1.g00001.1, FANhyb_rscf00001165.1.g00002.1,
FANhyb_rscf00000495.1.g00006.1, FANhyb_icon18148241_s.1.g00001.1, FANhyb_rscf00005958.1.g00001.1, FANhyb_rscf00000069.1.g00015.1, FANhyb_rscf00001335.1.g00003.1, FANhyb_rscf00002559.1.g00001.1, FANhyb_icon16187177_r.1.g00001.1, FANhyb_icon19248307_r.1.g00001.1, FANhyb_rscf00007177.1.g00001.1, FANhyb_icon17771401_o.1.g00001.1, FANhyb_icon00024300_a.1.g00001.1, FANhyb_rscf00000354.1.g00003.1, FANhyb_icon20077927_s.1.g00001.1, FANhyb_icon00014361_a.1.g00001.1, FANhyb_icon14001339_r.1.g00001.1, FANhyb_rscf00000127.1.g00004.1, FANhyb_icon20423807_s.1.g00001.1, FANhyb_icon00049132_a.1.g00001.1, FANhyb_icon18653003_r.1.g00001.1, FANhyb_rscf00000027.1.g00037.1, FANhyb_rscf00001682.1.g00003.1, FANhyb_rscf00001529.1.g00002.1, FANhyb_icon00054355_a.1.g00001.1, FANhyb_icon00038643_a.1.g00001.1, FANhyb_rscf00001638.1.g00003.1,
FANhyb_rscf00001483.1.g00002.1, FANhyb_icon15510550_o.1.g00001.1, FANhyb_icon00041777_a.1.g00001.1, FANhyb_rscf00000434.1.g00010.1, FANhyb_icon00023990_a.1.g00001.1, FANhyb_icon00000819_a.1.g00001.1, FANhyb_icon00040024_a.1.g00001.1, FANhyb_icon00051398_a.1.g00001.1, FANhyb_icon19171367_o.1.g00001.1, FANhyb_icon00021425_a.1.g00001.1, FANhyb_icon18269049_o.1.g00001.1, FANhyb_icon16934796_s.1.g00001.1, FANhyb_icon19071539_o.1.g00001.1, FANhyb_rscf00002874.1.g00001.1, FANhyb_icon18351043_s.1.g00001.1, FANhyb_icon00063054_a.1.g00001.1, FANhyb_icon18466859_o.1.g00001.1, FANhyb_icon00039626_a.1.g00001.1, FANhyb_icon00002109_a.1.g00001.1, FANhyb_rscf00000035.1.g00006.1, FANhyb_icon20126689_s.1.g00001.1, FANhyb_rscf00000202.1.g00003.1, FANhyb_icon19206001_s.1.g00001.1, FANhyb_rscf00000545.1.g00002.1, FANhyb_rscf00002606.1.g00001.1,
FANhyb_iscf00282973_s.1.g00001.1, FANhyb_icon00028042_a.1.g00001.1, FANhyb_rscf00002461.1.g00001.1, FANhyb_icon00004981_a.1.g00001.1, FANhyb_icon00032098_a.1.g00001.1, FANhyb_rscf00000224.1.g00008.1, FANhyb_rscf00001168.1.g00002.1, FANhyb_icon13523235_r.1.g00001.1, FANhyb_icon16377603_r.1.g00001.1, FANhyb_icon00042030_a.1.g00001.1, FANhyb_icon19075387_o.1.g00001.1, FANhyb_icon13586797_o.1.g00001.1, FANhyb_icon20445621_s.1.g00001.1, FANhyb_rscf00001351.1.g00001.1, FANhyb_rscf00000683.1.g00004.1, FANhyb_icon00018794_a.1.g00001.1, FANhyb_icon15472489_o.1.g00001.1, FANhyb_icon17000936_o.1.g00001.1, FANhyb_rscf00000060.1.g00020.1, FANhyb_rscf00000319.1.g00003.1, FANhyb_rscf00000062.1.g00022.1, FANhyb_icon00001142_a.1.g00001.1, FANhyb_icon00040446_a.1.g00001.1, FANhyb_icon00007253_a.1.g00001.1, FANhyb_icon00004621_a.1.g00001.1,
FANhyb_rscf00000232.1.g00007.1, FANhyb_icon00034919_a.1.g00001.1, FANhyb_icon00015339_a.1.g00001.1, FANhyb_icon16592839_s.1.g00001.1, FANhyb_icon14885877_s.1.g00001.1, FANhyb_rscf00007486.1.g00001.1, FANhyb_rscf00000003.1.g00005.1, FANhyb_rscf00001024.1.g00004.1, FANhyb_rscf00005341.1.g00001.1, FANhyb_icon20651298_s.1.g00001.1, FANhyb_rscf00002098.1.g00003.1, FANhyb_rscf00000390.1.g00007.1, FANhyb_icon18990619_o.1.g00001.1, FANhyb_icon00044342_a.1.g00001.1, FANhyb_icon19828667_s.1.g00001.1, FANhyb_icon18658893_s.1.g00001.1, FANhyb_icon00007433_a.1.g00001.1, FANhyb_rscf00000142.1.g00002.1, FANhyb_icon00036362_a.1.g00001.1, FANhyb_icon18570335_r.1.g00001.1, FANhyb_rscf00000151.1.g00015.1, FANhyb_icon00005782_a.1.g00001.1, FANhyb_icon00031022_a.1.g00001.1, FANhyb_rscf00000010.1.g00001.1, FANhyb_icon00035817_a.1.g00001.1,
FANhyb_rscf00000905.1.g00002.1, FANhyb_icon00029044_a.1.g00001.1, FANhyb_iscf00075970_r.1.g00001.1, FANhyb_icon17901731_s.1.g00001.1, FANhyb_icon00000332_a.1.g00001.1, FANhyb_rscf00000131.1.g00016.1, FANhyb_icon00005170_a.1.g00001.1, FANhyb_icon00009074_a.1.g00001.1, FANhyb_icon00021370_a.1.g00001.1, FANhyb_rscf00000458.1.g00004.1, FANhyb_icon00040719_a.1.g00001.1, FANhyb_rscf00000581.1.g00002.1, FANhyb_icon00014454_a.1.g00001.1, FANhyb_icon00032515_a.1.g00001.1, FANhyb_rscf00000741.1.g00004.1, FANhyb_rscf00000648.1.g00001.1, FANhyb_rscf00000151.1.g00014.1, FANhyb_rscf00000008.1.g00016.1, FANhyb_icon18623111_o.1.g00001.1, FANhyb_icon16926356_o.1.g00001.1, FANhyb_rscf00001380.1.g00003.1, FANhyb_rscf00000399.1.g00007.1, FANhyb_icon19772017_s.1.g00001.1, FANhyb_icon18823673_o.1.g00001.1, FANhyb_rscf00000388.1.g00006.1,
FANhyb_rscf00004004.1.g00001.1, FANhyb_icon17902563_s.1.g00001.1, FANhyb_icon19067967_s.1.g00001.1, FANhyb_icon20141827_s.1.g00001.1, FANhyb_icon00006309_a.1.g00001.1, FANhyb_icon00049065_a.1.g00001.1, FANhyb_icon17931105_s.1.g00001.1, FANhyb_icon00010346_a.1.g00001.1, FANhyb_rscf00007487.1.g00001.1, FANhyb_rscf00000039.1.g00009.1, FANhyb_rscf00000027.1.g00038.1, FANhyb_icon00039089_a.1.g00001.1, FANhyb_icon16318723_s.1.g00001.1, FANhyb_rscf00000222.1.g00004.1, FANhyb_rscf00005581.1.g00002.1, FANhyb_icon00013797_a.1.g00001.1, FANhyb_icon00017503_a.1.g00001.1, FANhyb_rscf00001603.1.g00002.1, FANhyb_rscf00000132.1.g00011.1, FANhyb_rscf00002726.1.g00001.1, FANhyb_icon00009932_a.1.g00001.1, FANhyb_icon19068979_r.1.g00001.1, FANhyb_rscf00000374.1.g00007.1, FANhyb_rscf00000527.1.g00007.1, FANhyb_icon00024430_a.1.g00001.1,
FANhyb_icon00025650_a.1.g00001.1, FANhyb_rscf00000828.1.g00001.1, FANhyb_icon20615966_s.1.g00001.1, FANhyb_icon00016699_a.1.g00001.1, FANhyb_rscf00000297.1.g00004.1, FANhyb_icon17052106_r.1.g00001.1, FANhyb_icon00038207_a.1.g00001.1, FANhyb_icon00013579_a.1.g00001.1, FANhyb_icon19641255_s.1.g00001.1, FANhyb_rscf00000091.1.g00003.1, FANhyb_icon00038668_a.1.g00001.1, FANhyb_icon00015703_a.1.g00001.1, FANhyb_rscf00006288.1.g00001.1, FANhyb_icon19870881_s.1.g00001.1, FANhyb_icon16054095_o.1.g00001.1, FANhyb_icon00048213_a.1.g00001.1, FANhyb_rscf00000660.1.g00004.1, FANhyb_icon16773703_o.1.g00001.1, FANhyb_rscf00001605.1.g00002.1, FANhyb_rscf00002219.1.g00001.1, FANhyb_icon00043636_a.1.g00001.1, FANhyb_rscf00004920.1.g00001.1, FANhyb_rscf00001255.1.g00003.1, FANhyb_rscf00001041.1.g00004.1, FANhyb_icon00018071_a.1.g00001.1,
FANhyb_rscf00000331.1.g00001.1, FANhyb_icon18734897_o.1.g00001.1, FANhyb_icon00022698_a.1.g00001.1, FANhyb_rscf00000049.1.g00004.1, FANhyb_rscf00000287.1.g00005.1, FANhyb_icon00041365_a.1.g00001.1, FANhyb_icon00038916_a.1.g00001.1, FANhyb_icon18457633_s.1.g00001.1, FANhyb_rscf00000891.1.g00006.1, FANhyb_icon00035054_a.1.g00001.1, FANhyb_icon19865139_s.1.g00001.1, FANhyb_icon19507465_s.1.g00001.1, FANhyb_icon20338925_s.1.g00001.1, FANhyb_rscf00003213.1.g00001.1, FANhyb_rscf00000581.1.g00004.1, FANhyb_icon20545122_s.1.g00001.1, FANhyb_rscf00000392.1.g00001.1, FANhyb_icon00010320_a.1.g00001.1, FANhyb_icon17270870_s.1.g00001.1, FANhyb_icon00038337_a.1.g00001.1, FANhyb_icon00010876_a.1.g00001.1, FANhyb_icon18708773_s.1.g00001.1, FANhyb_icon00032732_a.1.g00001.1, FANhyb_rscf00000291.1.g00002.1, FANhyb_icon18658575_o.1.g00001.1
